# Cysteine and methionine metabolism - Acetobacter senegalensis
KEGG pathway asz00270
Organism: Acetobacter senegalensis (Prokaryotes > Bacteria > Alphaproteobacteria > Acetobacter)
The steps and any description are KEGG's general ones. This genome's genes are matched to them by orthology.
Class: Metabolism > Amino acid metabolism

Cysteine biosynthesis, serine => cysteine (module M00021, complete in this genome)
Step 1: L-Serine <=> O-Acetyl-L-serine. L-Serine + Acetyl-CoA <=> O-Acetyl-L-serine + CoA (R00586, EC 2.3.1.30). Catalysed by serine O-acetyltransferase: cysE (ASN_464).
Step 2: O-Acetyl-L-serine + Hydrogen sulfide => L-Cysteine. O-Acetyl-L-serine + Hydrogen sulfide <=> L-Cysteine + Acetate (R00897, EC 2.5.1.47). Catalysed by cysteine synthase: cysK (ASN_401), cysB (ASN_2703).

Methionine salvage pathway (module M00034, partly present)
Step 1: L-Methionine => S-Adenosyl-L-methionine. Orthophosphate + Diphosphate + S-Adenosyl-L-methionine <=> ATP + L-Methionine + H2O (R00177, EC 2.5.1.6). Catalysed by S-adenosylmethionine synthetase: metK (ASN_1890).
Step 2: S-Adenosyl-L-methionine => S-Adenosylmethioninamine. S-Adenosyl-L-methionine + H+ <=> S-Adenosylmethioninamine + CO2 (R00178, EC 4.1.1.50). Catalysed by S-adenosylmethionine decarboxylase: ASN_1115.
Step 3: S-Adenosylmethioninamine => 5'-Methylthioadenosine. S-Adenosylmethioninamine + Putrescine <=> 5'-Methylthioadenosine + Spermidine (R01920, EC 2.5.1.16). Catalysed by spermidine synthase: speE (ASN_1114).
Step 4: 5'-Methylthioadenosine => 5-Methylthio-D-ribose. 5'-Methylthioadenosine + H2O <=> Adenine + 5-Methylthio-D-ribose (R01401, EC 3.2.2.9). Catalysed by adenosylhomocysteine nucleosidase: ASN_2207.
Step 5: 5-Methylthio-D-ribose => S-Methyl-5-thio-D-ribose 1-phosphate. ATP + 5-Methylthio-D-ribose <=> ADP + S-Methyl-5-thio-D-ribose 1-phosphate (R04143, EC 2.7.1.100). Catalysed by 5-methylthioribose kinase: mtnK (ASN_1551).
Alternative to steps 4-5: 5'-Methylthioadenosine => S-Methyl-5-thio-D-ribose 1-phosphate. 5'-Methylthioadenosine + Orthophosphate <=> Adenine + S-Methyl-5-thio-D-ribose 1-phosphate (R01402, EC 2.4.2.28). Catalysed by 5'-methylthioadenosine phosphorylase: mtaP (ASN_331); purine-nucleoside/S-methyl-5'-thioadenosine phosphorylase / adenosine deaminase: ASN_2688.
Step 6: S-Methyl-5-thio-D-ribose 1-phosphate <=> S-Methyl-5-thio-D-ribulose 1-phosphate (R04420, EC 5.3.1.23). Catalysed by methylthioribose-1-phosphate isomerase: mtnA (ASN_2709).
Step 7: S-Methyl-5-thio-D-ribulose 1-phosphate => 2,3-Diketo-5-methylthiopentyl-1-phosphate. S-Methyl-5-thio-D-ribulose 1-phosphate <=> 2,3-Diketo-5-methylthiopentyl-1-phosphate + H2O (R07392, EC 4.2.1.109). Catalysed by methylthioribulose-1-phosphate dehydratase: mtnB (ASN_418).
Step 8: 2,3-Diketo-5-methylthiopentyl-1-phosphate => 2-Hydroxy-3-keto-5-methylthiopentenyl-1-phosphate. Reaction R07393. No gene is listed for this step.
Step 9: 2-Hydroxy-3-keto-5-methylthiopentenyl-1-phosphate => 1,2-Dihydroxy-5-(methylthio)pent-1-en-3-one. Reaction R07394. No gene is listed for this step.
Alternative to steps 8-9: 2,3-Diketo-5-methylthiopentyl-1-phosphate => 1,2-Dihydroxy-5-(methylthio)pent-1-en-3-one. 2,3-Diketo-5-methylthiopentyl-1-phosphate + H2O <=> 1,2-Dihydroxy-5-(methylthio)pent-1-en-3-one + Orthophosphate (R07395, EC 3.1.3.77). Catalysed by enolase-phosphatase E1: masA (ASN_416).
Step 10: 1,2-Dihydroxy-5-(methylthio)pent-1-en-3-one => 4-Methylthio-2-oxobutanoic acid. 1,2-Dihydroxy-5-(methylthio)pent-1-en-3-one + Oxygen <=> 4-Methylthio-2-oxobutanoic acid + Formate (R07364, EC 1.13.11.54). Catalysed by 1,2-dihydroxy-3-keto-5-methylthiopentene dioxygenase: mtnD (ASN_417).
Step 11: 4-Methylthio-2-oxobutanoic acid => L-Methionine. Reaction R07396 or R12507. No gene is listed for this step.

Methionine biosynthesis, aspartate => homoserine => methionine (module M00017, partly present)
Step 1: L-Aspartate => 4-Phospho-L-aspartate. ATP + L-Aspartate <=> ADP + 4-Phospho-L-aspartate (R00480, EC 2.7.2.4). Catalysed by aspartate kinase: lysC (ASN_3732).
Step 2: 4-Phospho-L-aspartate => L-Aspartate 4-semialdehyde. L-Aspartate 4-semialdehyde + Orthophosphate + NADP+ <=> 4-Phospho-L-aspartate + NADPH + H+ (R02291, EC 1.2.1.11). Catalysed by aspartate-semialdehyde dehydrogenase: asd (ASN_1597).
Step 3: L-Aspartate 4-semialdehyde <=> L-Homoserine. L-Homoserine + NAD+ <=> L-Aspartate 4-semialdehyde + NADH + H+ (R01773, EC 1.1.1.3). Catalysed by homoserine dehydrogenase: hom (ASN_1025). Alternatively: L-Homoserine + NADP+ <=> L-Aspartate 4-semialdehyde + NADPH + H+ (R01775, EC 1.1.1.3). Catalysed by homoserine dehydrogenase: hom.
Step 4: L-Homoserine <=> O-Succinyl-L-homoserine. Succinyl-CoA + L-Homoserine <=> CoA + O-Succinyl-L-homoserine (R01777, EC 2.3.1.46). Catalysed by homoserine O-acetyltransferase/O-succinyltransferase: metX (ASN_2840).
Step 5: O-Succinyl-L-homoserine => L-Cystathionine. Reaction R03260. No gene is listed for this step.
Step 6: From the product of step 3: L-Homoserine => O-Phospho-L-homoserine. Reaction R01771. No gene is listed for this step.
Step 7: O-Phospho-L-homoserine => L-Cystathionine. Reaction R13363. No gene is listed for this step.
Step 8: L-Cystathionine => L-Homocysteine. L-Cystathionine + H2O <=> L-Homocysteine + Ammonia + Pyruvate (R01286, EC 4.4.1.13). Catalysed by cysteine-S-conjugate beta-lyase: metC (ASN_3657).
Step 9: L-Homocysteine => L-Methionine. 5-Methyltetrahydrofolate + L-Homocysteine <=> Tetrahydrofolate + L-Methionine (R00946, EC 2.1.1.13). Catalysed by 5-methyltetrahydrofolate--homocysteine methyltransferase: metH (ASN_1143). Alternatively: 5-Methyltetrahydropteroyltri-L-glutamate + L-Homocysteine <=> Tetrahydropteroyltri-L-glutamate + L-Methionine (R04405, EC 2.1.1.14). Catalysed by 5-methyltetrahydropteroyltriglutamate--homocysteine methyltransferase: metE (ASN_3129).

Further reactions
S-Adenosyl-L-homocysteine => S-Ribosyl-L-homocysteine. S-Adenosyl-L-homocysteine + H2O <=> S-Ribosyl-L-homocysteine + Adenine (R00194, EC 3.2.2.9). Catalysed by adenosylhomocysteine nucleosidase: ASN_2207.
S-Adenosyl-L-homocysteine => L-Homocysteine. S-Adenosyl-L-homocysteine + H2O <=> Adenosine + L-Homocysteine (R00192, EC 3.13.2.1). Catalysed by adenosylhomocysteinase: ahcY (ASN_375).
S-Adenosyl-L-methionine => N-Acyl-L-homoserine lactone + 5'-Methylthioadenosine. Acyl-[acyl-carrier protein] + S-Adenosyl-L-methionine <=> Acyl-carrier protein + 5'-Methylthioadenosine + N-Acyl-L-homoserine lactone (R08940, EC 2.3.1.184). Catalysed by acyl homoserine lactone synthase: raiI (ASN_861).
1,2-Dihydroxy-5-(methylthio)pent-1-en-3-one => 3-(Methylthio)propanoate. 1,2-Dihydroxy-5-(methylthio)pent-1-en-3-one + Oxygen <=> 3-(Methylthio)propanoate + Formate + CO (R07363, EC 1.13.11.53). Catalysed by 1,2-dihydroxy-3-keto-5-methylthiopentene dioxygenase: mtnD.
L-Homoserine => O-Acetyl-L-homoserine. Acetyl-CoA + L-Homoserine <=> CoA + O-Acetyl-L-homoserine (R01776, EC 2.3.1.31). Catalysed by homoserine O-acetyltransferase/O-succinyltransferase: metX.
2-Oxobutanoate <=> (S)-2-Aminobutanoate. (S)-2-Aminobutanoate + 2-Oxoglutarate <=> 2-Oxobutanoate + L-Glutamate (R10991, EC 2.6.1.42). Catalysed by branched-chain amino acid aminotransferase: ilvE (ASN_1058).
(S)-2-Aminobutanoate => gamma-L-Glutamyl-L-2-aminobutyrate. ATP + L-Glutamate + (S)-2-Aminobutanoate <=> ADP + Orthophosphate + gamma-L-Glutamyl-L-2-aminobutyrate (R10993, EC 6.3.2.2). Catalysed by glutamate---cysteine ligase: gsh1 (ASN_2996).
gamma-L-Glutamyl-L-2-aminobutyrate => Ophthalmate. ATP + gamma-L-Glutamyl-L-2-aminobutyrate + Glycine <=> ADP + Orthophosphate + Ophthalmate (R10994, EC 6.3.2.3). Catalysed by glutathione synthase: gshB (ASN_3040).
O-Succinyl-L-homoserine => L-Homocysteine. O-Succinyl-L-homoserine + Hydrogen sulfide <=> L-Homocysteine + Succinate (R01288, EC 2.5.1.-). Catalysed by O-succinylhomoserine sulfhydrylase: metZ (ASN_484).
L-Cysteine <=> Pyruvate. L-Cysteine + H2O <=> Hydrogen sulfide + Pyruvate + Ammonia (R00782, EC 4.4.1.13). Catalysed by cysteine-S-conjugate beta-lyase: metC.
3-Sulfino-L-alanine <=> L-Alanine + Sulfur dioxide (R00863, EC 4.1.1.12). Catalysed by aspartate 4-decarboxylase: ASN_851.
3-Sulfino-L-alanine => 3-Sulfinylpyruvate. 3-Sulfino-L-alanine + 2-Oxoglutarate <=> 3-Sulfinylpyruvate + L-Glutamate (R02619, EC 2.6.1.1). Catalysed by aspartate aminotransferase: aatA (ASN_689), aatA (ASN_690), aatA (ASN_3275); aspartate aminotransferase: tatA (ASN_1331).
Mercaptopyruvate => Pyruvate. Mercaptopyruvate + Thioredoxin <=> Hydrogen sulfide + Pyruvate + Thioredoxin disulfide (R03105, EC 2.8.1.2). Catalysed by thiosulfate/3-mercaptopyruvate sulfurtransferase: ASN_2036, sseA (ASN_3656).
L-Cysteine <=> Mercaptopyruvate. L-Cysteine + 2-Oxoglutarate <=> Mercaptopyruvate + Glutamate (R00896, EC 2.6.1.1). Catalysed by aspartate aminotransferase: aatA; aspartate aminotransferase: tatA.
L-Cysteate <=> 3-Sulfopyruvate. L-Cysteate + 2-Oxoglutarate <=> 3-Sulfopyruvate + L-Glutamate (R02433, EC 2.6.1.1). Catalysed by aspartate aminotransferase: aatA; aspartate aminotransferase: tatA.
L-Cystine => Thiocysteine. L-Cystine + H2O <=> Pyruvate + Ammonia + Thiocysteine (R02408, EC 4.4.1.13). Catalysed by cysteine-S-conjugate beta-lyase: metC.
O-Phospho-L-serine <=> 3-Phosphonooxypyruvate. O-Phospho-L-serine + 2-Oxoglutarate <=> 3-Phosphonooxypyruvate + L-Glutamate (R04173, EC 2.6.1.52). Catalysed by phosphoserine aminotransferase: serC (ASN_1605).
3-Phosphonooxypyruvate <=> 3-Phospho-D-glycerate. 3-Phospho-D-glycerate + NAD+ <=> 3-Phosphonooxypyruvate + NADH + H+ (R01513, EC 1.1.1.95). Catalysed by D-3-phosphoglycerate dehydrogenase / 2-oxoglutarate reductase: serA (ASN_3659), serA (ASN_3448).
O-Phospho-L-serine => L-Cysteine. O-Phospho-L-serine + Hydrogen sulfide <=> L-Cysteine + Orthophosphate (R07274, EC 2.5.1.47). Catalysed by cysteine synthase: cysK, cysB.
L-Methionine S-oxide => L-Methionine. L-Methionine + Thioredoxin disulfide + H2O <=> L-Methionine S-oxide + Thioredoxin (R02025, EC 1.8.4.14). Catalysed by L-methionine (R)-S-oxide reductase: ASN_1000.

Modules complete in this genome
Cysteine biosynthesis, serine => cysteine (M00021)
